MapMan bin: DNA damage response > nucleotide excision repair (NER) > transcription-coupled nucleotide excision repair (TC-NER) > DNA repair protein (CSB/ERCC6)
Species: Pisum sativum
Database: MapMan bin assignment (PLAZA 5.0)
Identifier: 14.6.2.2
Parent bin: DNA damage response > nucleotide excision repair (NER) > transcription-coupled nucleotide excision repair (TC-NER)

Genes assigned to this bin (1):
- Psat6g061320
